Pathway: Pentose phosphate pathway - Conger conger (European conger)
KEGG pathway ccog00030
Organism: Conger conger (European conger) (Eukaryotes > Animals > Fishes > other Teleostei)
Derived from the reference map by orthology, which does not show that the pathway is active here.
Class: Metabolism > Carbohydrate metabolism

[Pentose phosphate pathway, oxidative phase, glucose-6P => ribulose-5P (module M00006, complete in this genome)]
1) beta-D-Glucose 6-phosphate => D-Glucono-1,5-lactone 6-phosphate. beta-D-Glucose 6-phosphate + NADP+ <=> D-Glucono-1,5-lactone 6-phosphate + NADPH + H+ (R02736, EC 1.1.1.363, 1.1.1.49). Catalysed by glucose-6-phosphate 1-dehydrogenase: 133110107, g6pd (133138701); hexose-6-phosphate dehydrogenase: h6pd (133109979). Alternatively: beta-D-Glucose 6-phosphate + NAD+ <=> D-Glucono-1,5-lactone 6-phosphate + NADH + H+ (R10907, EC 1.1.1.363). Catalysed by glucose-6-phosphate 1-dehydrogenase: 133110107, g6pd.
2) D-Glucono-1,5-lactone 6-phosphate => 6-Phospho-D-gluconate. D-Glucono-1,5-lactone 6-phosphate + H2O <=> 6-Phospho-D-gluconate (R02035, EC 3.1.1.31). Catalysed by 6-phosphogluconolactonase: pgls (133115109); hexose-6-phosphate dehydrogenase: h6pd.
3) 6-Phospho-D-gluconate => D-Ribulose 5-phosphate. 6-Phospho-D-gluconate + NADP+ <=> D-Ribulose 5-phosphate + CO2 + NADPH + H+ (R01528, EC 1.1.1.44). Catalysed by 6-phosphogluconate dehydrogenase: pgd (133138486). Alternatively: 6-Phospho-D-gluconate + NAD+ <=> D-Ribulose 5-phosphate + CO2 + NADH + H+ (R10221, EC 1.1.1.343). Catalysed by 6-phosphogluconate dehydrogenase: pgd.

[Pentose phosphate pathway, non-oxidative phase, fructose-6P => ribose-5P (module M00007, complete in this genome)]
1) D-Fructose 6-phosphate + D-Glyceraldehyde 3-phosphate <=> D-Erythrose 4-phosphate + D-Xylulose 5-phosphate. Reaction R01067. No gene is listed for this step.
2) D-Erythrose 4-phosphate + D-Fructose 6-phosphate <=> Sedoheptulose 7-phosphate + D-Glyceraldehyde 3-phosphate. Sedoheptulose 7-phosphate + D-Glyceraldehyde 3-phosphate <=> D-Erythrose 4-phosphate + D-Fructose 6-phosphate (R08575, EC 2.2.1.2). Catalysed by transaldolase: taldo1 (133131712).
3) Sedoheptulose 7-phosphate + D-Glyceraldehyde 3-phosphate <=> D-Ribose 5-phosphate + D-Xylulose 5-phosphate. Reaction R01641. No gene is listed for this step.
4) D-Xylulose 5-phosphate <=> D-Ribulose 5-phosphate. D-Ribulose 5-phosphate <=> D-Xylulose 5-phosphate (R01529, EC 5.1.3.1). Catalysed by ribulose-phosphate 3-epimerase: rpe (133124125).
5) D-Ribulose 5-phosphate <=> D-Ribose 5-phosphate. D-Ribose 5-phosphate <=> D-Ribulose 5-phosphate (R01056, EC 5.3.1.6). Catalysed by ribose 5-phosphate isomerase A: rpia (133130604).

[Pentose phosphate pathway (Pentose phosphate cycle) (module M00004, partly present)]
1) beta-D-Glucose 6-phosphate => D-Glucono-1,5-lactone 6-phosphate. Reaction R02736 (133110107, g6pd, h6pd), as in step 1 of module M00006. Alternatively: Reaction R10907 (133110107, g6pd), as in step 1 of module M00006.
2) D-Glucono-1,5-lactone 6-phosphate => 6-Phospho-D-gluconate. Reaction R02035 (pgls, h6pd), as in step 2 of module M00006.
3) 6-Phospho-D-gluconate => D-Ribulose 5-phosphate. Reaction R01528 (pgd), as in step 3 of module M00006. Alternatively: Reaction R10221 (pgd), as in step 3 of module M00006.
4) D-Ribulose 5-phosphate <=> D-Xylulose 5-phosphate. Reaction R01529 (rpe), as in step 4 of module M00007.
5) From the product of step 3: D-Ribulose 5-phosphate <=> D-Ribose 5-phosphate. Reaction R01056 (rpia), as in step 5 of module M00007.
6) D-Ribose 5-phosphate + D-Xylulose 5-phosphate <=> Sedoheptulose 7-phosphate + D-Glyceraldehyde 3-phosphate. Reaction R01641. No gene is listed for this step.
7) Sedoheptulose 7-phosphate + D-Glyceraldehyde 3-phosphate <=> D-Erythrose 4-phosphate + D-Fructose 6-phosphate. Reaction R08575 (taldo1), as in step 2 of module M00007.
8) D-Erythrose 4-phosphate + D-Xylulose 5-phosphate <=> D-Fructose 6-phosphate + D-Glyceraldehyde 3-phosphate. Reaction R01067. No gene is listed for this step.
9) D-Fructose 6-phosphate <=> alpha-D-Glucose 6-phosphate. alpha-D-Glucose 6-phosphate <=> D-Fructose 6-phosphate (R13199, EC 5.3.1.9). Catalysed by glucose-6-phosphate isomerase: 133111654.
10) alpha-D-Glucose 6-phosphate <=> beta-D-Glucose 6-phosphate (R02739, EC 5.3.1.9). Catalysed by glucose-6-phosphate isomerase: 133111654.

[Further reactions]
  D-Fructose 6-phosphate => D-Fructose 1,6-bisphosphate. ATP + D-Fructose 6-phosphate <=> ADP + D-Fructose 1,6-bisphosphate (R00756, EC 2.7.1.11). Catalysed by 6-phosphofructokinase 1: pfkmb (133109351), 133116984, pfklb (133123357), pfkpa (133125857), 133138330.
  D-Fructose 1,6-bisphosphate <=> D-Glyceraldehyde 3-phosphate. D-Fructose 1,6-bisphosphate <=> Glycerone phosphate + D-Glyceraldehyde 3-phosphate (R01068, EC 4.1.2.13). Catalysed by fructose-bisphosphate aldolase, class I: aldoca (133107816), aldoaa (133115411), aldoab (133121872), aldob (133131006), aldocb (133132330).
  D-Ribose 5-phosphate <=> 5-Phospho-alpha-D-ribose 1-diphosphate. ATP + D-Ribose 5-phosphate <=> AMP + 5-Phospho-alpha-D-ribose 1-diphosphate (R01049, EC 2.7.6.1). Catalysed by ribose-phosphate pyrophosphokinase: 133116526, prps1b (133124666), prps1a (133132131).
  D-Fructose 1,6-bisphosphate => D-Fructose 6-phosphate. D-Fructose 1,6-bisphosphate + H2O <=> D-Fructose 6-phosphate + Orthophosphate (R00762, EC 3.1.3.11). Catalysed by fructose-1,6-bisphosphatase I: fbp2 (133140279).
  alpha-D-Glucose 6-phosphate <=> beta-D-Fructose 6-phosphate (R02740, EC 5.3.1.9). Catalysed by glucose-6-phosphate isomerase: 133111654.
  D-Gluconic acid => 6-Phospho-D-gluconate. ATP + D-Gluconic acid <=> ADP + 6-Phospho-D-gluconate (R01737, EC 2.7.1.12). Catalysed by gluconokinase: 133140947.
  D-Glycerate => 2-Phospho-D-glycerate. D-Glycerate + ATP <=> 2-Phospho-D-glycerate + ADP (R08572, EC 2.7.1.165). Catalysed by glycerate 2-kinase: glyctk (133138600).
  D-Glucono-1,5-lactone => D-Gluconic acid. D-Glucono-1,5-lactone + H2O <=> D-Gluconic acid (R01519, EC 3.1.1.17). Catalysed by gluconolactonase: rgn (133116681).
  D-Ribose <=> D-Ribose 5-phosphate. ATP + D-Ribose <=> ADP + D-Ribose 5-phosphate (R01051, EC 2.7.1.15). Catalysed by ribokinase: rbks (133140793).
  alpha-D-Ribose 1-phosphate <=> D-Ribose 5-phosphate (R01057, EC 5.4.2.2, 5.4.2.7). Catalysed by phosphoglucomutase: pgm1 (133126449), 133128637; phosphoglucomutase / phosphopentomutase: pgm2 (133131038).
  Sedoheptulose => Sedoheptulose 7-phosphate. ATP + Sedoheptulose <=> ADP + Sedoheptulose 7-phosphate (R01844, EC 2.7.1.14). Catalysed by sedoheptulokinase: shpk (133132942).
  2-Deoxy-D-ribose 1-phosphate <=> 2-Deoxy-D-ribose 5-phosphate (R02749, EC 5.4.2.7). Catalysed by phosphoglucomutase / phosphopentomutase: pgm2.
  2-Deoxy-D-ribose 5-phosphate <=> D-Glyceraldehyde 3-phosphate. 2-Deoxy-D-ribose 5-phosphate <=> D-Glyceraldehyde 3-phosphate + Acetaldehyde (R01066, EC 4.1.2.4). Catalysed by deoxyribose-phosphate aldolase: dera (133119053).
  Deoxyribose <=> 2-Deoxy-D-ribose 5-phosphate. 2-Deoxy-D-ribose 5-phosphate + ADP <=> Deoxyribose + ATP (R02750, EC 2.7.1.15). Catalysed by ribokinase: rbks.

[Modules complete in this genome]
  PRPP biosynthesis, ribose-5P => PRPP (M00005)
  Pentose phosphate pathway, oxidative phase, glucose-6P => ribulose-5P (M00006)
  Pentose phosphate pathway, non-oxidative phase, fructose-6P => ribose-5P (M00007)
